Pathway: Chlorocyclohexane and chlorobenzene degradation - Xanthomonas hyacinthi
KEGG pathway xhy00361
Organism: Xanthomonas hyacinthi (Prokaryotes > Bacteria > other Gammaproteobacteria > Xanthomonas)
Genes are placed on KEGG's reference pathway by orthology. The organism may not use every step.
Only part of this genome's gene assignments is listed here.
Class: Metabolism > Xenobiotics biodegradation and metabolism

[Reactions]
  2,5-Dichloro-carboxymethylenebut-2-en-4-olide => 2,5-Dichloro-4-oxohex-2-enedioate. 2,5-Dichloro-carboxymethylenebut-2-en-4-olide + H2O <=> 2,5-Dichloro-4-oxohex-2-enedioate (R06835, EC 3.1.1.45). Catalysed by carboxymethylenebutenolidase: FZ025_01900.
  cis-2-Chloro-4-carboxymethylenebut-2-en-1,4-olide => 2-Chloromaleylacetate. cis-2-Chloro-4-carboxymethylenebut-2-en-1,4-olide + H2O <=> 2-Chloromaleylacetate (R05511, EC 3.1.1.45). Catalysed by carboxymethylenebutenolidase: FZ025_01900.
  trans-4-Carboxymethylenebut-2-en-4-olide => 2-Maleylacetate. trans-4-Carboxymethylenebut-2-en-4-olide + H2O <=> 2-Maleylacetate (R06838, EC 3.1.1.45). Catalysed by carboxymethylenebutenolidase: FZ025_01900.
  cis-4-Carboxymethylenebut-2-en-4-olide => 2-Maleylacetate. cis-4-Carboxymethylenebut-2-en-4-olide + H2O <=> 2-Maleylacetate (R03893, EC 3.1.1.45). Catalysed by carboxymethylenebutenolidase: FZ025_01900.
  Protoanemonin => cis-Acetylacrylate. Protoanemonin + H2O <=> cis-Acetylacrylate (R05510, EC 3.1.1.45). Catalysed by carboxymethylenebutenolidase: FZ025_01900.
  2,3,5-Trichlorodienelactone => 2,3,5-Trichloromaleylacetate. 2,3,5-Trichlorodienelactone + H2O <=> 2,3,5-Trichloromaleylacetate (R09136, EC 3.1.1.45). Catalysed by carboxymethylenebutenolidase: FZ025_01900.
